Molybdopterin biosynthesis in Modestobacter caceresii

Class: Cofactor biosynthesis. Proteins placed by automatic annotation (unreviewed entries).

Member: molybdopterin molybdotransferase (EC 2.10.1.1). Genes: IN07_12780 (A0A098Y708), IN07_06030 (A0A098Y9Z1)
  adenylyl-molybdopterin + molybdate = Mo-molybdopterin + AMP + H(+) [RHEA:35047]
Member: GTP 3',8-cyclase (EC 4.1.99.22). Genes: moaA (IN07_09325, A0A098Y9C7)
  GTP + AH2 + S-adenosyl-L-methionine = (8S)-3',8-cyclo-7,8-dihydroguanosine 5'-triphosphate + 5'-deoxyadenosine + L-methionine + A + H(+) [RHEA:49576]
Member: cyclic pyranopterin monophosphate synthase (EC 4.6.1.17). Genes: moaC (IN07_06025, A0A098YB34)
  (8S)-3',8-cyclo-7,8-dihydroguanosine 5'-triphosphate = cyclic pyranopterin phosphate + diphosphate [RHEA:49580]
Other members. Genes: IN07_06020 (A0A098YD17)
